Glycosylphosphatidylinositol-anchor biosynthesis in Zancudomyces culisetae

Class: Glycolipid biosynthesis. Proteins placed by automatic annotation (unreviewed entries).

Other members. Genes: AX774_g4889 (A0A1R1PL94), AX774_g4605 (A0A1R1PLU6), AX774_g3923 (A0A1R1PNY6), AX774_g3337 (A0A1R1PQC8), AX774_g1247 (A0A1R1PWD7), AX774_g1143 (A0A1R1PWM4)
